# Chlorocyclohexane and chlorobenzene degradation - Dermacoccus sp. PAMC28757
KEGG pathway derm00361
Organism: Dermacoccus sp. PAMC28757 (Prokaryotes > Bacteria > Actinomycetota > Dermacoccus)
Derived from the reference map by orthology, which does not show that the pathway is active here.
Class: Metabolism > Xenobiotics biodegradation and metabolism

Reactions
* Chloroacetic acid => Glycolate. Chloroacetic acid + H2O <=> Glycolate + Hydrochloric acid (R05287, EC 3.8.1.2, 3.8.1.3). Catalysed by 2-haloacid dehalogenase: H7F30_09920; haloacetate dehalogenase: H7F30_03560.
